Tryptophan metabolism in Ruminococcus flavefaciens FD 1
Subsystem of AGORA2 Ruminococcus flavefaciens FD 1, a genome-scale metabolic model of Ruminococcus flavefaciens FD 1, version 2.01. It holds 9 reactions and 13 genes.

1. anthranilate synthase (ANS), EC 4.1.3.27
   chorismate + L-glutamine → anthranilate + L-glutamate + H+ + Pyruvate  (cytosol)
   Genes: 641112.4.2344_1.peg or 641112.4.2345_2.peg

2. anthranilate phosphoribosyltransferase (ANPRT), EC 2.4.2.18
   anthranilate + 5-Phospho-alpha-D-ribose 1-diphosphate → Diphosphate + N-(5-Phospho-D-ribosyl)anthranilate  (cytosol)
   Genes: 641112.4.2346_5.peg

3. phosphoribosylanthranilate isomerase (PRAI), EC 5.3.1.24
   N-(5-Phospho-D-ribosyl)anthranilate ⇌ 1-(2-Carboxyphenylamino)-1-deoxy-D-ribulose 5-phosphate  (cytosol)
   Genes: 641112.4.1990_6.peg or 641112.4.2347_9_6.peg or 641112.4.2348_6.peg

4. indole-3-glycerol-phosphate synthase (IGPS), EC 4.1.1.48
   1-(2-Carboxyphenylamino)-1-deoxy-D-ribulose 5-phosphate + H+ → C-(3-Indolyl)-glycerol 3-phosphate + CO2 + H2O  (cytosol)
   Genes: 641112.4.2347_9_6.peg

5. tryptophan synthase (indoleglycerol phosphate) (TRPS1), EC 4.2.1.20
   C-(3-Indolyl)-glycerol 3-phosphate + L-serine → Glyceraldehyde 3-phosphate + H2O + L-tryptophan  (cytosol)
   Genes: 641112.4.2350_11.peg or 641112.4.2351_10.peg

6. tryptophan transaminase (TRPTA), EC 2.6.1.27
   2-Oxoglutarate + L-tryptophan ⇌ L-glutamate + Indolepyruvate  (cytosol)
   Genes: 641112.4.peg.2504

7. tryptophan synthase (indoleglycerol phosphate) (TRPS3), EC 4.1.2.8, 4.2.1.20
   C-(3-Indolyl)-glycerol 3-phosphate → Glyceraldehyde 3-phosphate + Indole  (cytosol)
   Genes: 641112.4.peg.2350 or 641112.4.peg.2351

8. tryptophan synthase (indole) (TRPS2), EC 4.2.1.122, 4.2.1.20
   Indole + L-serine → H2O + L-tryptophan  (cytosol)
   Genes: 641112.4.peg.2350 or 641112.4.peg.2351

9. anthranilate synthase 2 (ANS2), EC 4.1.3.27
   chorismate + Ammonium → anthranilate + H2O + H+ + Pyruvate  (cytosol)
   Genes: 641112.4.peg.2344 or 641112.4.peg.2345